Biotin metabolism in Pediculus humanus subsp. corporis
Subsystem of Path2Models BMID000000141466, a genome-scale metabolic model of Pediculus humanus subsp. corporis. It holds 4 reactions and 2 genes.
The model assigns no subsystems; reactions are grouped by the KEGG pathway of their KEGG reaction, so a group may be only a fragment of its pathway. Arrows are two-way because the pipeline did not curate directions.

reaction | equation | compartment | EC | gene rule | PMID
biotin:CoA ligase (AMP-forming) | H(+) + ATP + biotin ⇌ diphosphate(3-) + biotinyl-5'-AMP | intracellular | 6.2.1.11, 6.3.4.10, 6.3.4.11, 6.3.4.15, 6.3.4.9 | Phum_PHUM492490 | -
Biotinyl-5'-AMP:apo-[carboxylase] ligase (AMP-forming) | H(+) + AMP + Holo-[carboxylase] ⇌ biotinyl-5'-AMP + Apo-[carboxylase] | intracellular | 6.3.4.10, 6.3.4.11, 6.3.4.15, 6.3.4.9 | Phum_PHUM492490 | -
glutaryl-[acp]-methyl-ester:malonyl-[acyl-carrier protein] C-acyltransferase (decarboxylating) | CO(2) + holo-[acyl-carrier protein] + 3-Ketopimeloyl-[acp] methyl ester ⇌ carboxyacetyl-[acyl-carrier protein] + Glutaryl-[acp] methyl ester | intracellular | 2.3.1.179, 2.3.1.41 | Phum_PHUM291700 | -
malonyl-[acyl-carrier protein]-methyl-ester:malonyl-[acyl-carrier protein] C-acyltransferase | CO(2) + holo-[acyl-carrier protein] + 3-Ketoglutaryl-[acp] methyl ester ⇌ carboxyacetyl-[acyl-carrier protein] + Malonyl-[acp] methyl ester | intracellular | 2.3.1.179, 2.3.1.41 | Phum_PHUM291700 | -

Genes: Phum_PHUM492490, Phum_PHUM291700